Pathway: Glutathione metabolism - Ralstonia wenshanensis
KEGG pathway rwe00480
Organism: Ralstonia wenshanensis (Prokaryotes > Bacteria > Betaproteobacteria > Ralstonia)
The steps and any description are KEGG's general ones. This genome's genes are matched to them by orthology.
Only part of this genome's gene assignments is listed here.
Class: Metabolism > Metabolism of other amino acids

Glutathione biosynthesis, glutamate => glutathione (module M00118, complete in this genome):
1) L-Glutamate => gamma-L-Glutamyl-L-cysteine. ATP + L-Glutamate + L-Cysteine <=> ADP + Orthophosphate + gamma-L-Glutamyl-L-cysteine (R00894, EC 6.3.2.2). Catalysed by glutamate---cysteine ligase: gshA (KOL96_09165); glutamate---cysteine ligase / carboxylate-amine ligase: KOL96_23040.
2) gamma-L-Glutamyl-L-cysteine => Glutathione. ATP + gamma-L-Glutamyl-L-cysteine + Glycine <=> ADP + Orthophosphate + Glutathione (R00497, EC 6.3.2.3). Catalysed by glutathione synthase: gshB (KOL96_09170).

Further reactions:
  5-Oxoproline => L-Glutamate. ATP + 5-Oxoproline + 2 H2O <=> ADP + Orthophosphate + L-Glutamate (R00251, EC 3.5.2.9). Catalysed by 5-oxoprolinase (ATP-hydrolysing) subunit A: pxpA (KOL96_18060); 5-oxoprolinase (ATP-hydrolysing) subunit B: pxpB (KOL96_18070); 5-oxoprolinase (ATP-hydrolysing) subunit C: KOL96_18065.
  NADPH + Glutathione disulfide => NADP+ + Glutathione. 2 Glutathione + NADP+ <=> Glutathione disulfide + NADPH + H+ (R00115, EC 1.8.1.7). Catalysed by glutathione reductase (NADPH): KOL96_24435.
  Glutathione => Glutathione disulfide. Hydrogen peroxide + 2 Glutathione <=> Glutathione disulfide + 2 H2O (R00274, EC 1.11.1.9). Catalysed by glutathione peroxidase: KOL96_08795, KOL96_20275.
  Glutathione => Cys-Gly + L-Glutamate. Glutathione + H2O <=> Cys-Gly + L-Glutamate (R00494, EC 3.4.19.13). Catalysed by gamma-glutamyltranspeptidase / glutathione hydrolase: ggt (KOL96_01140), KOL96_19555.
  Cys-Gly => Glycine + L-Cysteine. Cys-Gly + H2O <=> L-Cysteine + Glycine (R00899, EC 3.4.11.1, 3.4.11.2). Catalysed by leucyl aminopeptidase: KOL96_19155; aminopeptidase N: KOL96_06530, pepN (KOL96_17595).
  Glutathione + L-Amino acid => (5-L-Glutamyl)-L-amino acid + Cys-Gly. Glutathione + L-Amino acid <=> Cys-Gly + (5-L-Glutamyl)-L-amino acid (R01262, EC 2.3.2.2). Catalysed by gamma-glutamyltranspeptidase / glutathione hydrolase: ggt, KOL96_19555.
  RX + Glutathione => R-S-Glutathione. RX + Glutathione <=> Halide + R-S-Glutathione (R03522, EC 2.5.1.18). Catalysed by glutathione S-transferase: KOL96_10765, KOL96_12270, KOL96_17110, KOL96_20410, KOL96_22245, gstA (KOL96_23115), KOL96_23965.
  R-S-Glutathione => R-S-Cysteinylglycine + L-Glutamate. R-S-Glutathione + H2O <=> R-S-Cysteinylglycine + L-Glutamate (R03916, EC 2.3.2.2). Catalysed by gamma-glutamyltranspeptidase / glutathione hydrolase: ggt, KOL96_19555.
  R-S-Cysteinylglycine => S-Substituted L-cysteine + Glycine. R-S-Cysteinylglycine + H2O <=> S-Substituted L-cysteine + Glycine (R04951, EC 3.4.11.1, 3.4.11.2). Catalysed by leucyl aminopeptidase: KOL96_19155; aminopeptidase N: KOL96_06530, pepN.
  Glutathione <=> Cys-Gly + 5-Oxoproline (R11861, EC 4.3.2.7). Catalysed by glutathione-specific gamma-glutamylcyclotransferase: KOL96_11690.
  Glutathione => Glutathione disulfide. 2 Glutathione + ROOH <=> Glutathione disulfide + H2O + ROH (R12578, EC 1.11.1.27). Catalysed by glutaredoxin/glutathione-dependent peroxiredoxin: KOL96_21010.
  NADP+ => NADPH. Isocitrate + NADP+ <=> 2-Oxoglutarate + CO2 + NADPH + H+ (R00267, EC 1.1.1.42). Catalysed by isocitrate dehydrogenase: icd (KOL96_19490).
  NADP+ => NADPH. beta-D-Glucose 6-phosphate + NADP+ <=> D-Glucono-1,5-lactone 6-phosphate + NADPH + H+ (R02736, EC 1.1.1.363, 1.1.1.49). Catalysed by glucose-6-phosphate 1-dehydrogenase: zwf (KOL96_05335).
  Putrescine => Spermidine. S-Adenosylmethioninamine + Putrescine <=> 5'-Methylthioadenosine + Spermidine (R01920, EC 2.5.1.16). Catalysed by spermidine synthase: KOL96_02380.
  Cadaverine => Aminopropylcadaverine. S-Adenosylmethioninamine + Cadaverine <=> 5'-Methylthioadenosine + Aminopropylcadaverine (R08359, EC 2.5.1.16). Catalysed by spermidine synthase: KOL96_02380.

Modules complete in this genome:
  Glutathione biosynthesis, glutamate => glutathione (M00118)
